S phase

Organism: Sorghum bicolor
Source: Plant Reactome R-SBI-9675781; GO: mitotic S phase (GO:0000084)

Inferred computationally, by protein orthology, from the curated rice pathway; names of forms and residue numbers follow that pathway's proteins.

Parent pathway: Mitosis
Child pathways:
- Synthesis of DNA

Members (sub-pathways included) (36): FEN1-A, LOC110430882, LOC110434126, LOC110436362, LOC110436963, LOC8054977, LOC8056064, LOC8056390, LOC8056408, LOC8057601, LOC8059801, LOC8061443, LOC8061510, LOC8062384, LOC8066367, LOC8066643, LOC8067120, LOC8068213, LOC8069255, LOC8070825, LOC8071074, LOC8071447, LOC8071946, LOC8072800, LOC8074668, LOC8075459, LOC8076299, LOC8076996, LOC8078394, LOC8080502, LOC8083517, LOC8084318, LOC8084993, LOC8085804, LOC8155437, SORBI_3006G087500